Metabolic network bigg_STM_v1_0 of Salmonella typhimurium (strain LT2 / SGSC1412 / ATCC 700720): one group of reactions.

- Seryl-tRNA synthetase (selenocystein) (SERTRS2): ATP + L-serine + TRNA(SeCys) => diphosphate + AMP + Ser-tRNA(Sec) polyanion [cytoplasm]. Genes: serS
- Glutaminyl-tRNA synthetase (GLNTRS): ATP + L-glutamine + a tRNAGln => diphosphate + AMP + L-Glutaminyl-tRNA(Gln) [cytoplasm]. Genes: glnS
- Glutamyl-tRNA synthetase (GLUTRS): ATP + L-glutamate + a tRNAglu => diphosphate + AMP + L-Glutamyl-tRNA(Glu) [cytoplasm]. Genes: gltX
- Glycyl-tRNA synthetase (GLYTRS): ATP + glycine + a tRNAGly => diphosphate + AMP + Glycyl-tRNA(Gly) [cytoplasm]. Genes: glyQ and glyS
- Histidyl-tRNA synthetase (HISTRS): L-histidine + ATP + a tRNAHis => diphosphate + AMP + L-Histidyl-tRNA(His) [cytoplasm]. Genes: hisS
- Isoleucyl-tRNA synthetase (ILETRS): L-isoleucine + ATP + a tRNAIle => diphosphate + AMP + L-Isoleucyl-tRNA(Ile) [cytoplasm]. Genes: ileS
- Leucyl-tRNA synthetase (LEUTRS): L-leucine + ATP + a tRNALeu => diphosphate + AMP + L-Leucyl-tRNA(Leu) [cytoplasm]. Genes: leuS
- Lysyl-tRNA synthetase (LYSTRS): L-lysine + ATP + a tRNALys => diphosphate + AMP + L-Lysine-tRNA (Lys) [cytoplasm]. Genes: lysS
- Methionyl-tRNA synthetase (METTRS): ATP + L-methionine + elongator tRNAMet => diphosphate + AMP + L-Methionyl-tRNA (Met) [cytoplasm]. Genes: metG
- Phenylalanyl-tRNA synthetase (PHETRS): ATP + L-phenylalanine + a tRNAPhe => diphosphate + AMP + L-Phenylalanyl-tRNA(Phe) [cytoplasm]. Genes: pheS and pheT
- Prolyl-tRNA synthetase (PROTRS): L-proline + ATP + a tRNAPro => diphosphate + AMP + L-Prolyl-tRNA(Pro) [cytoplasm]. Genes: proS
- Seryl-tRNA synthetase (SERTRS): ATP + L-serine + a tRNAser => L-seryl-tRNA(Ser) + diphosphate + AMP [cytoplasm]. Genes: serS
- Threonyl-tRNA synthetase (THRTRS): ATP + L-threonine + a tRNAThr => diphosphate + AMP + L-Threonyl-tRNA(Thr) [cytoplasm]. Genes: thrS
- Tryptophanyl-tRNA synthetase (TRPTRS): L-tryptophan + ATP + a tRNATrp => diphosphate + AMP + L-Tryptophanyl-tRNA(Trp) [cytoplasm]. Genes: trpS
- Tyrosyl-tRNA synthetase (TYRTRS): ATP + L-tyrosine + a tRNATyr => diphosphate + AMP + L-Tyrosyl-tRNA(Tyr) [cytoplasm]. Genes: tyrS
- Valyl-tRNA synthetase (VALTRS): L-valine + ATP + a tRNAVal => diphosphate + AMP + L-Valyl-tRNA(Val) [cytoplasm]. Genes: valS
- Alanyl-tRNA synthetase (ALATRS): L-alanine + ATP + a tRNAAla => diphosphate + AMP + L-Alanyl-tRNA(Ala) [cytoplasm]. Genes: alaS
- Arginyl-tRNA synthetase (ARGTRS): ATP + L-arginine + a tRNAArg => diphosphate + AMP + L-Arginyl-tRNA(Arg) [cytoplasm]. Genes: argS
- Asparaginyl tRNA synthetase (ASNTRS_1): L-asparagine + ATP + tRNAAsn => diphosphate + AMP + L-Asparaginyl-tRNA(Asn) [cytoplasm]. Genes: asnS
- Aspartyl-tRNA synthetase (ASPTRS): L-aspartate + ATP + tRNAasp => diphosphate + AMP + L-Aspartyl-tRNA(Asp) [cytoplasm]. Genes: aspS
- Cysteinyl-tRNA synthetase (CYSTRS): ATP + a tRNACys + L-cysteine => diphosphate + AMP + L-Cysteinyl-tRNA(Cys) [cytoplasm]. Genes: cysS

Group: Ligases: forming carbon-oxygen bonds (EC 6.1)
